Tars1
Organism: Rattus norvegicus (translated from human by orthology)
Evidence: text mining, prediction, high-throughput screens or automatic expansion of pathway diagrams; not curated as such by hand
Identifier: A0A0G2K9V6

Text-mined or predicted regulation:
A6HC66 regulates transcription of Tars1 [ARACNe-GTEx, HTRIdb, PAZAR, DoRothEA confidence D; PMID 19828020]
Transcription factors without a cited paper, each regulates transcription of Tars1: A0A8I5ZMQ8, A6IHU9, E2f4, Egr1, Esr1, Ets1, Fos, Foxa1, Gata2, Gata3, Hnf4a, Mitf, Prdm14, Runx1, Tal1, Tfap2c [PAZAR, DoRothEA confidence D]; A0A8I5ZPH2, Pou2f1, Smad4 [ReMap, DoRothEA confidence D]; Atf4 [ARACNe-GTEx, HOCOMOCO, JASPAR, ReMap, DoRothEA confidence B]; Gtf2f1, Myc [ENCODE-proximal]; Zzz3 [ENCODE-proximal, ReMap, DoRothEA confidence D]